Pantothenate and CoA biosynthesis - Alkalibacter rhizosphaerae
KEGG pathway alka00770
Organism: Alkalibacter rhizosphaerae (Prokaryotes > Bacteria > Clostridia > Alkalibacter)
The steps and any description are KEGG's general ones. This genome's genes are matched to them by orthology.
Class: Metabolism > Metabolism of cofactors and vitamins

## Pantothenate biosynthesis, valine/L-aspartate => pantothenate (module M00119, partly present)
1) L-Valine <=> 3-Methyl-2-oxobutanoic acid. L-Valine + 2-Oxoglutarate <=> 3-Methyl-2-oxobutanoic acid + L-Glutamate (R01214, EC 2.6.1.42). Catalysed by branched-chain amino acid aminotransferase: J0B03_08820, J0B03_10990.
2) 3-Methyl-2-oxobutanoic acid => 2-Dehydropantoate. 5,10-Methylenetetrahydrofolate + 3-Methyl-2-oxobutanoic acid + H2O <=> Tetrahydrofolate + 2-Dehydropantoate (R01226, EC 2.1.2.11). Catalysed by 3-methyl-2-oxobutanoate hydroxymethyltransferase: J0B03_05485, J0B03_07475.
3) 2-Dehydropantoate <=> (R)-Pantoate. (R)-Pantoate + NADP+ <=> 2-Dehydropantoate + NADPH + H+ (R02472, EC 1.1.1.169). Catalysed by 2-dehydropantoate 2-reductase: J0B03_00375.
4) New starting compound: L-Aspartate => beta-Alanine. Reaction R00489. No gene is listed for this step.
5) (R)-Pantoate + beta-Alanine => Pantothenate. Reaction R02473. No gene is listed for this step.

## Coenzyme A biosynthesis, pantothenate => CoA (module M00120, partly present)
1) Pantothenate => D-4'-Phosphopantothenate. ATP + Pantothenate <=> ADP + D-4'-Phosphopantothenate (R03018, EC 2.7.1.33). Catalysed by type III pantothenate kinase: J0B03_06070.
2) D-4'-Phosphopantothenate => (R)-4'-Phosphopantothenoyl-L-cysteine. Reaction R04230 or R04231. No gene is listed for this step.
3) (R)-4'-Phosphopantothenoyl-L-cysteine => Pantetheine 4'-phosphate. Reaction R03269. No gene is listed for this step.
4) Pantetheine 4'-phosphate <=> Dephospho-CoA. ATP + Pantetheine 4'-phosphate <=> Diphosphate + Dephospho-CoA (R03035, EC 2.7.7.3). Catalysed by pantetheine-phosphate adenylyltransferase: coaD (J0B03_01185).
5) Dephospho-CoA => CoA. ATP + Dephospho-CoA <=> ADP + CoA (R00130, EC 2.7.1.24). Catalysed by dephospho-CoA kinase: J0B03_09170.

## Further reactions
- 3-Aminopropanal => beta-Alanine. 3-Aminopropanal + NAD+ + H2O <=> beta-Alanine + NADH + H+ (R00904, EC 1.2.1.3). Catalysed by aldehyde dehydrogenase (NAD+): J0B03_08725, J0B03_10690.
- CoA + Apo-[acyl-carrier protein] => Acyl-carrier protein + Adenosine 3',5'-bisphosphate. CoA + Apo-[acyl-carrier protein] <=> Adenosine 3',5'-bisphosphate + Acyl-carrier protein (R01625, EC 2.7.8.7). Catalysed by holo-[acyl-carrier protein] synthase: J0B03_10880.
- Pyruvate => (S)-2-Acetolactate. (S)-2-Acetolactate + CO2 <=> 2 Pyruvate (R00226, EC 2.2.1.6). Catalysed by acetolactate synthase I/II/III large subunit: ilvB (J0B03_07900), ilvB (J0B03_11290); acetolactate synthase I/III small subunit: ilvN (J0B03_11295).
- (S)-2-Acetolactate => (R)-2,3-Dihydroxy-3-methylbutanoate. (R)-2,3-Dihydroxy-3-methylbutanoate + NADP+ <=> (S)-2-Acetolactate + NADPH + H+ (R04439, EC 1.1.1.86). Catalysed by ketol-acid reductoisomerase: ilvC (J0B03_07890).
- Pantetheine => Pantetheine 4'-phosphate. ATP + Pantetheine <=> ADP + Pantetheine 4'-phosphate (R02971, EC 2.7.1.33). Catalysed by type III pantothenate kinase: J0B03_06070.
- N-((R)-Pantothenoyl)-L-cysteine => (R)-4'-Phosphopantothenoyl-L-cysteine. ATP + N-((R)-Pantothenoyl)-L-cysteine <=> ADP + (R)-4'-Phosphopantothenoyl-L-cysteine (R04391, EC 2.7.1.33). Catalysed by type III pantothenate kinase: J0B03_06070.
